# pentose phosphate pathway - oxidative phase

Organism: Chlorocebus sabaeus
Source: Rat Genome Database Pathway Ontology annotations
Evidence codes: ISO sequence orthology

The oxidative (linear) phase of the pentose phosphate pathway involves the oxidation and decarboxylation of glucose-6-phosphate to produce the 5 carbon sugar ribulose-5-phosphate with the generation of NADPH.

Genes annotated directly (3):
- PGLS (6-phosphogluconolactonase): ISO PMID:971315
- PGD (phosphogluconate dehydrogenase): ISO PMID:15466941
- G6PD (glucose-6-phosphate dehydrogenase): ISO PMID:15466941

Identifier: PW:0000573
Parent terms: is a glucose oxidation pathway; part of pentose phosphate pathway
